Protoporphyrin-IX biosynthesis in Actinokineospora auranticolor

Class: Porphyrin-containing compound metabolism. Proteins placed by automatic annotation (unreviewed entries).

Sub-pathway: 5-aminolevulinate from L-glutamyl-tRNA(Glu)
Step 1 of 2: glutamyl-tRNA reductase (EC 1.2.1.70). Genes: hemA (CLV40_10320, A0A2S6GW17)
  (S)-4-amino-5-oxopentanoate + tRNA(Glu) + NADP(+) = L-glutamyl-tRNA(Glu) + NADPH + H(+) [RHEA:12344]
Step 2 of 2: glutamate-1-semialdehyde 2,1-aminomutase (EC 5.4.3.8). Genes: hemL (CLV40_10329, A0A2S6GW46)
  (S)-4-amino-5-oxopentanoate = 5-aminolevulinate [RHEA:14265]

Sub-pathway: coproporphyrinogen-III from 5-aminolevulinate
Step 1 of 4: porphobilinogen synthase (EC 4.2.1.24). Genes: CLV40_10323 (A0A2S6GW40)
  2 5-aminolevulinate = porphobilinogen + 2 H2O + H(+) [RHEA:24064]
Step 4 of 4: uroporphyrinogen decarboxylase (EC 4.1.1.37). Genes: hemE (CLV40_11865, A0A2S6GHJ2)
  uroporphyrinogen III + 4 H(+) = coproporphyrinogen III + 4 CO2 [RHEA:19865]
